Alginate biosynthesis in Trinickia dinghuensis

Class: Glycan biosynthesis. Proteins placed by automatic annotation (unreviewed entries).

Other members. Genes: DWV00_14015 (A0A3D8JZ20), DWV00_14020 (A0A3D8K0J6)
